A KEGG organism pathway
Organism: Pseudarthrobacter psychrotolerans (Prokaryotes > Bacteria > Actinomycetota > Pseudarthrobacter)
Derived from the reference map by orthology, which does not show that the pathway is active here.

[Genes]
GU243_07085: undecaprenyl/decaprenyl-phosphate alpha-N-acetylglucosaminyl 1-phosphate transferase [K02851; EC 2.7.8.33, 2.7.8.35]
GU243_10275: glycosyltransferase [K11936; EC 2.4.1.-]
GU243_20210: glycosyltransferase [K11936; EC 2.4.1.-]
cysE (GU243_06275): serine O-acetyltransferase [K00640; EC 2.3.1.30]

Name of this pathway: Exopolysaccharide biosynthesis - Pseudarthrobacter psychrotolerans
KEGG pathway psey00543
Class: Metabolism > Glycan biosynthesis and metabolism
